L-methionine biosynthesis via de novo pathway in Eremothecium cymbalariae DBVPG#7215

Class: Amino-acid biosynthesis. Proteins placed by automatic annotation (unreviewed entries).

Sub-pathway: L-homoserine from L-aspartate
Step 2 of 3: aspartate-semialdehyde dehydrogenase (EC 1.2.1.11). Genes: Ecym_4234 (G8JTE8)
  L-aspartate 4-semialdehyde + phosphate + NADP(+) = 4-phospho-L-aspartate + NADPH + H(+) [RHEA:24284]
Step 3 of 3: homoserine dehydrogenase (EC 1.1.1.3). Genes: Ecym_5149 (I6NCY4)
  L-homoserine + NADP(+) = L-aspartate 4-semialdehyde + NADPH + H(+) [RHEA:15761]

Not placed at a step:
Other members. Genes: Ecym_4697 (G8JSJ5)
